# Protein modification > phosphorylation > TKL protein kinase superfamily > LRR-X protein kinase families > protein kinase (LRR-Xa)

Organism: Cucumis sativus
Source: MapMan bin assignment (MapMan store resource 536)

Genes assigned to this bin (2):
- csav3_5g037700
- csav3_7g027070

Identifier: 18.4.1.10.1
Parent bin: Protein modification > phosphorylation > TKL protein kinase superfamily > LRR-X protein kinase families
